Cell cycle organisation > organellar DNA replication > DNA recombination > recombination mediator (RAD52)
Zostera marina, MapMan bin assignment (PLAZA 5.0)

Identifier: 13.5.7.2
Parent bin: Cell cycle organisation > organellar DNA replication > DNA recombination

Genes assigned to this bin (3):
- Zosma05g01280
- Zosma05g01470
- Zosma05g08690
